Spliceosome - Gracilinanus agilis (agile gracile opossum) (part 1 of 2)
KEGG pathway gas03040
Organism: Gracilinanus agilis (agile gracile opossum) (Eukaryotes > Animals > Mammals > Didelphimorphia)
The steps and any description are KEGG's general ones. This genome's genes are matched to them by orthology.
Class: Genetic Information Processing > Transcription

Genes:
  123231136: LOW QUALITY PROTEIN: heat shock cognate 71 kDa protein-like [K03283]
  HSPA8 (123242128): heat shock cognate 71 kDa protein [K03283]
  123245130: heat shock 70 kDa protein 1-like [K03283]
  123245132: heat shock 70 kDa protein 1 [K03283]
  123248853: LOW QUALITY PROTEIN: heat shock cognate 71 kDa protein-like [K03283]
  123256386: heat shock 70 kDa protein 6-like [K03283]
  123232392: SNW domain-containing protein 1-like [K06063]
  SNW1 (123237816): SNW domain-containing protein 1 [K06063]
  123253305: SNW domain-containing protein 1 [K06063]
  PPIE (123243248): peptidyl-prolyl cis-trans isomerase E isoform X1 [K09564; EC 5.2.1.8]
  PPIH (123243215): peptidyl-prolyl cis-trans isomerase H isoform X1 [K09567; EC 5.2.1.8]
  PRPF19 (123251298): pre-mRNA-processing factor 19 [K10599; EC 2.3.2.27]
  SNRPB (123237276): small nuclear ribonucleoprotein-associated proteins B and B' isoform X1 [K11086]
  SNRPD1 (123231747): small nuclear ribonucleoprotein Sm D1 isoform X1 [K11087]
  SNRPD3 (123256207): small nuclear ribonucleoprotein Sm D3 [K11088]
  SNRPA (123242996): U1 small nuclear ribonucleoprotein A [K11091]
  SNRPA1 (123236170): U2 small nuclear ribonucleoprotein A' [K11092]
  SNRNP70 (123239825): U1 small nuclear ribonucleoprotein 70 kDa isoform X1 [K11093]
  SNRPB2 (123234758): U2 small nuclear ribonucleoprotein B'' [K11094]
  123231734: U1 small nuclear ribonucleoprotein C-like [K11095]
  123239553: U1 small nuclear ribonucleoprotein C [K11095]
  123239976: U1 small nuclear ribonucleoprotein C-like [K11095]
  123240074: U1 small nuclear ribonucleoprotein C-like [K11095]
  SNRPC (123244125): U1 small nuclear ribonucleoprotein C isoform X1 [K11095]
  123244338: U1 small nuclear ribonucleoprotein C-like [K11095]
  123256426: U1 small nuclear ribonucleoprotein C-like [K11095]
  SNRPD2 (123239972): small nuclear ribonucleoprotein Sm D2 [K11096]
  SNRPE (123245960): small nuclear ribonucleoprotein E [K11097]
  123255906: small nuclear ribonucleoprotein E-like [K11097]
  SNRPF (123249392): small nuclear ribonucleoprotein F [K11098]
  123231333: small nuclear ribonucleoprotein G-like [K11099]
  SNRPG (123236998): small nuclear ribonucleoprotein G isoform X1 [K11099]
  123253845: small nuclear ribonucleoprotein G-like [K11099]
  SART1 (123252094): U4\/U6.U5 tri-snRNP-associated protein 1 [K11984]
  LSM2 (123244199): U6 snRNA-associated Sm-like protein LSm2 [K12621]
  123245500: U6 snRNA-associated Sm-like protein LSm2 [K12621]
  LSM3 (123230715): U6 snRNA-associated Sm-like protein LSm3 [K12622]
  LSM4 (123232255): U6 snRNA-associated Sm-like protein LSm4 [K12623]
  LSM5 (123230653): U6 snRNA-associated Sm-like protein LSm5 [K12624]
  LSM6 (123251622): U6 snRNA-associated Sm-like protein LSm6 [K12625]
  LSM7 (123232229): U6 snRNA-associated Sm-like protein LSm7 [K12626]
  LSM8 (123249175): LSM8 homolog, U6 small nuclear RNA associated [K12627]
  PRPF4 (123237267): U4\/U6 small nuclear ribonucleoprotein Prp4 isoform X1 [K12662]
  123251106: U4\/U6 small nuclear ribonucleoprotein Prp4 [K12662]
  PPIL1 (123245446): peptidyl-prolyl cis-trans isomerase-like 1 [K12733; EC 5.2.1.8]
  123235768: heterogeneous nuclear ribonucleoprotein A3-like [K12741]
  HNRNPA3 (123242191): heterogeneous nuclear ribonucleoprotein A3 isoform X1 [K12741]
  GRTP1 (123242612): growth hormone-regulated TBC protein 1 isoform X1 [K12741]
  HNRNPA1 (123248746): heterogeneous nuclear ribonucleoprotein A1 isoform X1 [K12741]
  123253034: heterogeneous nuclear ribonucleoprotein A3-like isoform X1 [K12741]
  DDX46 (123237643): probable ATP-dependent RNA helicase DDX46 [K12811; EC 5.6.2.7]
  DDX39B (123245094): spliceosome RNA helicase DDX39B [K12812; EC 5.6.2.7]
  DHX16 (123245049): pre-mRNA-splicing factor ATP-dependent RNA helicase DHX16 [K12813; EC 5.6.2.6]
  DHX38 (123234583): pre-mRNA-splicing factor ATP-dependent RNA helicase PRP16 [K12815; EC 5.6.2.6]
  CDC40 (123247713): pre-mRNA-processing factor 17 [K12816]
  123256309: pre-mRNA-processing factor 17-like [K12816]
  PRPF18 (123248814): pre-mRNA-splicing factor 18 isoform X1 [K12817]
  123249196: pre-mRNA-splicing factor 18-like [K12817]
  DHX8 (123247682): ATP-dependent RNA helicase DHX8 isoform X1 [K12818; EC 5.6.2.6]
  123254672: ATP-dependent RNA helicase DHX8-like [K12818; EC 5.6.2.6]
  SLU7 (123235569): pre-mRNA-splicing factor SLU7 [K12819]
  DHX15 (123251188): pre-mRNA-splicing factor ATP-dependent RNA helicase DHX15 [K12820; EC 5.6.2.6]
  PRPF40A (123242255): pre-mRNA-processing factor 40 homolog A isoform X1 [K12821]
  PRPF40B (123250536): pre-mRNA-processing factor 40 homolog B isoform X1 [K12821]
  RBM25 (123237790): RNA-binding protein 25 isoform X1 [K12822]
  123256884: RNA-binding protein 25-like [K12822]
  DDX5 (123245421): probable ATP-dependent RNA helicase DDX5 [K12823; EC 5.6.2.7]
  TCERG1 (123237536): transcription elongation regulator 1 isoform X1 [K12824]
  SF3A1 (123245372): splicing factor 3A subunit 1 [K12825]
  SF3A2 (123232231): splicing factor 3A subunit 2 isoform X1 [K12826]
  SF3A3 (123243256): splicing factor 3A subunit 3 isoform X1 [K12827]
  123256298: splicing factor 3A subunit 3-like isoform X1 [K12827]
  SF3B1 (123242143): splicing factor 3B subunit 1 isoform X1 [K12828]
  123250535: LOW QUALITY PROTEIN: splicing factor 3B subunit 2-like [K12829]
  SF3B2 (123250971): splicing factor 3B subunit 2 [K12829]
  SF3B3 (123234565): splicing factor 3B subunit 3 [K12830]
  SF3B4 (123247260): splicing factor 3B subunit 4 [K12831]
  123245707: splicing factor 3B subunit 5 [K12832]
  123245708: splicing factor 3B subunit 5 [K12832]
  PHF5A (123249165): PHD finger-like domain-containing protein 5A [K12834]
  DDX42 (123245176): ATP-dependent RNA helicase DDX42 isoform X1 [K12835; EC 5.6.2.7]
  123239564: splicing factor U2AF 35 kDa subunit-like [K12836]
  123241494: LOW QUALITY PROTEIN: splicing factor U2AF 35 kDa subunit-like [K12836]
  U2AF1 (123242472): splicing factor U2AF 35 kDa subunit isoform X1 [K12836]
  U2AF1L4 (123254388): splicing factor U2AF 26 kDa subunit isoform X1 [K12836]
  123231992: poly(U)-binding-splicing factor PUF60-like isoform X1 [K12838]
  123233774: LOW QUALITY PROTEIN: poly(U)-binding-splicing factor PUF60-like [K12838]
  PUF60 (123242132): poly(U)-binding-splicing factor PUF60 isoform X1 [K12838]
  123254605: poly(U)-binding-splicing factor PUF60-like [K12838]
  SMNDC1 (123236267): survival of motor neuron-related-splicing factor 30 isoform X1 [K12839]
  RBM17 (123249143): splicing factor 45 isoform X1 [K12840]
  CHERP (123243575): calcium homeostasis endoplasmic reticulum protein [K12841]
  U2SURP (123242776): U2 snRNP-associated SURP motif-containing protein isoform X1 [K12842]
  123256340: LOW QUALITY PROTEIN: U2 snRNP-associated SURP motif-containing protein-like [K12842]
  PRPF3 (123244258): U4\/U6 small nuclear ribonucleoprotein Prp3 isoform X1 [K12843]
  PRPF31 (123254471): U4\/U6 small nuclear ribonucleoprotein Prp31 [K12844]
  SNU13 (123250299): NHP2-like protein 1 [K12845]
  SNRNP27 (123234882): U4\/U6.U5 small nuclear ribonucleoprotein 27 kDa protein [K12846]
  USP39 (123236681): U4\/U6.U5 tri-snRNP-associated protein 2 isoform X1 [K12847]
  ZMAT2 (123255795): LOW QUALITY PROTEIN: zinc finger matrin-type protein 2 [K12848]
  123234481: pre-mRNA-splicing factor 38A-like [K12849]
  PRPF38A (123243911): pre-mRNA-splicing factor 38A [K12849]
  PRPF38B (123244004): pre-mRNA-splicing factor 38B [K12850]
  EFTUD2 (123247611): 116 kDa U5 small nuclear ribonucleoprotein component isoform X1 [K12852]
  SNRNP200 (123236941): U5 small nuclear ribonucleoprotein 200 kDa helicase [K12854; EC 5.6.2.6]
  PRPF6 (123237175): pre-mRNA-processing factor 6 [K12855]
  PRPF8 (123244449): pre-mRNA-processing-splicing factor 8 [K12856]
  SNRNP40 (123243206): U5 small nuclear ribonucleoprotein 40 kDa protein [K12857]
  DDX23 (123248562): probable ATP-dependent RNA helicase DDX23 [K12858; EC 5.6.2.7]
  TXNL4A (123231807): thioredoxin-like protein 4A isoform X1 [K12859]
  CDC5L (123245624): cell division cycle 5-like protein [K12860]
  123245788: cell division cycle 5-like protein [K12860]
  BCAS2 (123244102): pre-mRNA-splicing factor SPF27 [K12861]
  123232374: pleiotropic regulator 1-like [K12862]
  123232389: pleiotropic regulator 1-like [K12862]
  123245294: pleiotropic regulator 1-like [K12862]
  123245766: LOW QUALITY PROTEIN: pleiotropic regulator 1-like [K12862]
  PLRG1 (123251189): pleiotropic regulator 1 isoform X1 [K12862]
  123256462: pleiotropic regulator 1-like [K12862]
  123256506: LOW QUALITY PROTEIN: pleiotropic regulator 1-like [K12862]
  CWC15 (123238972): spliceosome-associated protein CWC15 homolog [K12863]
  123245785: spliceosome-associated protein CWC15 homolog [K12863]
  123247435: spliceosome-associated protein CWC15 homolog [K12863]
  123254973: spliceosome-associated protein CWC15 homolog [K12863]
  CTNNBL1 (123237407): beta-catenin-like protein 1 [K12864]
  123239555: polyglutamine-binding protein 1 isoform X1 [K12865]
  123254160: polyglutamine-binding protein 1-like [K12865]
  WBP11 (123248689): WW domain-binding protein 11 [K12866]
  XAB2 (123244450): pre-mRNA-splicing factor SYF1 [K12867]
  SYF2 (123240373): pre-mRNA-splicing factor SYF2 isoform X1 [K12868]
  CRNKL1 (123234772): crooked neck-like protein 1 [K12869]
  123249640: crooked neck-like protein 1 [K12869]
  ISY1 (123230729): pre-mRNA-splicing factor ISY1 homolog [K12870]
  CCDC12 (123252810): coiled-coil domain-containing protein 12 [K12871]
  123232373: pre-mRNA-splicing factor RBM22-like [K12872]
  RBM22 (123237528): pre-mRNA-splicing factor RBM22 [K12872]
  BUD31 (123233865): protein BUD31 homolog [K12873]
  AQR (123237923): RNA helicase aquarius [K12874]
  123245786: LOW QUALITY PROTEIN: RNA helicase aquarius-like [K12874]
  ACIN1 (123237991): apoptotic chromatin condensation inducer in the nucleus isoform X1 [K12875]
  RBM8A (123244231): RNA-binding protein 8A [K12876]
  MAGOH (123243573): protein mago nashi homolog [K12877]
  THOC1 (123239381): THO complex subunit 1 [K12878]
  THOC2 (123253485): THO complex subunit 2 [K12879]
  123253802: LOW QUALITY PROTEIN: THO complex subunit 2-like [K12879]
  THOC3 (123235504): THO complex subunit 3 [K12880]
  123253618: THO complex subunit 3-like [K12880]
  ALYREF (123246236): THO complex subunit 4 [K12881]
  NCBP1 (123234819): nuclear cap-binding protein subunit 1 isoform X1 [K12882]
  123242807: nuclear cap-binding protein subunit 2-like isoform X1 [K12883]
  123246965: nuclear cap-binding protein subunit 2 isoform X1 [K12883]
  HNRNPC (123238005): heterogeneous nuclear ribonucleoproteins C1\/C2 isoform X1 [K12884]
  123237677: RNA-binding motif protein, X chromosome-like [K12885]
  123242422: RNA-binding motif protein, X chromosome-like [K12885]
  RBMX (123253554): RNA-binding motif protein, X chromosome [K12885]
  123254944: RNA-binding motif protein, X chromosome [K12885]
  HNRNPK (123232160): heterogeneous nuclear ribonucleoprotein K isoform X1 [K12886]
  123244051: LOW QUALITY PROTEIN: heterogeneous nuclear ribonucleoprotein M-like [K12887]
  HNRNPM (123244352): heterogeneous nuclear ribonucleoprotein M isoform X1 [K12887]
  HNRNPU (123246015): heterogeneous nuclear ribonucleoprotein U [K12888]
  SRSF1 (123248004): serine\/arginine-rich splicing factor 1 isoform X1 [K12890]
  SRSF2 (123247672): serine\/arginine-rich splicing factor 2 isoform X1 [K12891]
  SRSF3 (123245434): serine\/arginine-rich splicing factor 3 [K12892]
  SRSF6 (123237456): serine\/arginine-rich splicing factor 6 isoform X1 [K12893]
  SRSF5 (123237710): serine\/arginine-rich splicing factor 5 isoform X1 [K12893]
  SRSF4 (123240410): serine\/arginine-rich splicing factor 4 isoform X1 [K12893]
  SRSF7 (123236826): serine\/arginine-rich splicing factor 7 isoform X1 [K12896]
  123244932: serine\/arginine-rich splicing factor 7-like [K12896]
  123251683: serine\/arginine-rich splicing factor 7-like [K12896]
  TRA2B (123244662): transformer-2 protein homolog beta [K12897]
  TRA2A (123249725): transformer-2 protein homolog alpha [K12897]
  123253510: transformer-2 protein homolog beta-like [K12897]
  SRSF10 (123240367): serine\/arginine-rich splicing factor 10 isoform X1 [K12900]
  EIF4A3 (123244316): eukaryotic initiation factor 4A-III [K13025; EC 5.6.2.7]
  123256526: eukaryotic initiation factor 4A-III-like [K13025; EC 5.6.2.7]
  SF1 (123252896): splicing factor 1 isoform X1 [K13095]
  FUS (123233462): RNA-binding protein FUS isoform X1 [K13098]
  123240832: G-patch domain and KOW motifs-containing protein-like [K13101]
  123255574: G-patch domain and KOW motifs-containing protein-like [K13101]
  123256279: G-patch domain and KOW motifs-containing protein-like [K13101]
  BUD13 (123239075): BUD13 homolog [K13106]
  123240345: RNA-binding motif protein, X-linked 2-like [K13107]
  RBMX2 (123253277): RNA-binding motif protein, X-linked 2 isoform X1 [K13107]
  SNIP1 (123243265): smad nuclear-interacting protein 1 [K13108]
  THOC5 (123245339): THO complex subunit 5 homolog [K13174]
  THOC6 (123231572): THO complex subunit 6 homolog isoform X1 [K13175]
  THOC7 (123230671): THO complex subunit 7 homolog [K13176]
  123232751: U1 spliceosomal RNA [K14276]
  123232762: U1 spliceosomal RNA [K14276]
  123232774: U1 spliceosomal RNA [K14276]
  123232798: U1 spliceosomal RNA [K14276]
  123238442: U1 spliceosomal RNA [K14276]
  123238453: U1 spliceosomal RNA [K14276]
  123238465: U1 spliceosomal RNA [K14276]
  123238476: U1 spliceosomal RNA [K14276]
  123238487: U1 spliceosomal RNA [K14276]
  123238506: U1 spliceosomal RNA [K14276]
  123238530: U1 spliceosomal RNA [K14276]
  123243383: U1 spliceosomal RNA [K14276]
  123243394: U1 spliceosomal RNA [K14276]
  123243406: U1 spliceosomal RNA [K14276]
  123243417: U1 spliceosomal RNA [K14276]
  123243428: U1 spliceosomal RNA [K14276]
  123243440: U1 spliceosomal RNA [K14276]
  123243452: U1 spliceosomal RNA [K14276]
  123243463: U1 spliceosomal RNA [K14276]
  123243475: U1 spliceosomal RNA [K14276]
  123243486: U1 spliceosomal RNA [K14276]
  123248201: U1 spliceosomal RNA [K14276]
  123248225: U1 spliceosomal RNA [K14276]
  123250824: U1 spliceosomal RNA [K14276]
  123253152: U1 spliceosomal RNA [K14276]
  123253224: U1 spliceosomal RNA [K14276]
  123254690: U1 spliceosomal RNA [K14276]
  123254893: U1 spliceosomal RNA [K14276]
  123255033: U1 spliceosomal RNA [K14276]
  123255469: U1 spliceosomal RNA [K14276]
  123255962: U1 spliceosomal RNA [K14276]
  123256001: U1 spliceosomal RNA [K14276]
  123256116: U1 spliceosomal RNA [K14276]
  123256203: U1 spliceosomal RNA [K14276]
  123256249: U1 spliceosomal RNA [K14276]
  123256258: U1 spliceosomal RNA [K14276]
  123232834: U2 spliceosomal RNA [K14277]
  123232840: U2 spliceosomal RNA [K14277]
  123232857: U2 spliceosomal RNA [K14277]
  123238541: U2 spliceosomal RNA [K14277]
  123238552: U2 spliceosomal RNA [K14277]
  123238560: U2 spliceosomal RNA [K14277]
  123238563: U2 spliceosomal RNA [K14277]
  123248248: U2 spliceosomal RNA [K14277]
  123248259: U2 spliceosomal RNA [K14277]
  123248284: U2 spliceosomal RNA [K14277]
  123248296: U2 spliceosomal RNA [K14277]
  123250834: U2 spliceosomal RNA [K14277]
  123254894: U2 spliceosomal RNA [K14277]
  123255470: U2 spliceosomal RNA [K14277]
  123256002: U2 spliceosomal RNA [K14277]
  123256204: U2 spliceosomal RNA [K14277]
  123256250: U2 spliceosomal RNA [K14277]
  123232605: U4 spliceosomal RNA [K14278]
  123232606: U4 spliceosomal RNA [K14278]
  123232609: U4 spliceosomal RNA [K14278]
  123232611: U4 spliceosomal RNA [K14278]
  123232614: U4 spliceosomal RNA [K14278]
  123232619: U4 spliceosomal RNA [K14278]
  123232620: U4 spliceosomal RNA [K14278]
  123238570: U4 spliceosomal RNA [K14278]
  123238571: U4 spliceosomal RNA [K14278]
  123238574: U4 spliceosomal RNA [K14278]
  123243536: U4 spliceosomal RNA [K14278]
  123243537: U4 spliceosomal RNA [K14278]
  123243543: U4 spliceosomal RNA [K14278]
  123248058: U4 spliceosomal RNA [K14278]
  123250841: U4 spliceosomal RNA [K14278]
  123250844: U4 spliceosomal RNA [K14278]
  123253187: U4 spliceosomal RNA [K14278]
  123232623: U5 spliceosomal RNA [K14279]
  123232624: U5 spliceosomal RNA [K14279]
  123243306: U5 spliceosomal RNA [K14279]
  123248063: U5 spliceosomal RNA [K14279]
  123248064: U5 spliceosomal RNA [K14279]
  123248065: U5 spliceosomal RNA [K14279]
  123248066: U5 spliceosomal RNA [K14279]
  123248067: U5 spliceosomal RNA [K14279]
  123248068: U5 spliceosomal RNA [K14279]
  123248069: U5 spliceosomal RNA [K14279]
  123248071: U5 spliceosomal RNA [K14279]
  123248072: U5 spliceosomal RNA [K14279]
  123248073: U5 spliceosomal RNA [K14279]
  123253193: U5 spliceosomal RNA [K14279]
  123232625: U6 spliceosomal RNA [K14280]
  123232627: U6 spliceosomal RNA [K14280]
  123232628: U6 spliceosomal RNA [K14280]
  123232629: U6 spliceosomal RNA [K14280]
  123232630: U6 spliceosomal RNA [K14280]
  123232631: U6 spliceosomal RNA [K14280]
  123232632: U6 spliceosomal RNA [K14280]
  123232633: U6 spliceosomal RNA [K14280]
  123232634: U6 spliceosomal RNA [K14280]
  123232635: U6 spliceosomal RNA [K14280]
  123232636: U6 spliceosomal RNA [K14280]
  123232637: U6 spliceosomal RNA [K14280]
  123232638: U6 spliceosomal RNA [K14280]
  123232639: U6 spliceosomal RNA [K14280]
  123232640: U6 spliceosomal RNA [K14280]
  123232641: U6 spliceosomal RNA [K14280]
  123232643: U6 spliceosomal RNA [K14280]
  123232644: U6 spliceosomal RNA [K14280]
  123232645: U6 spliceosomal RNA [K14280]
  123232646: U6 spliceosomal RNA [K14280]
  123232647: U6 spliceosomal RNA [K14280]
  123232648: U6 spliceosomal RNA [K14280]
  123232649: U6 spliceosomal RNA [K14280]
  123232650: U6 spliceosomal RNA [K14280]
  123232651: U6 spliceosomal RNA [K14280]
  123232652: U6 spliceosomal RNA [K14280]
  123232653: U6 spliceosomal RNA [K14280]
  123232654: U6 spliceosomal RNA [K14280]
  123232655: U6 spliceosomal RNA [K14280]
  123232656: U6 spliceosomal RNA [K14280]
  123232657: U6 spliceosomal RNA [K14280]
  123232659: U6 spliceosomal RNA [K14280]
  123232660: U6 spliceosomal RNA [K14280]
  123232661: U6 spliceosomal RNA [K14280]
  123232662: U6 spliceosomal RNA [K14280]
  123232663: U6 spliceosomal RNA [K14280]
  123232664: U6 spliceosomal RNA [K14280]
  123232665: U6 spliceosomal RNA [K14280]
  123232666: U6 spliceosomal RNA [K14280]
  123232667: U6 spliceosomal RNA [K14280]
  123232668: U6 spliceosomal RNA [K14280]
  123232669: U6 spliceosomal RNA [K14280]
  123232670: U6 spliceosomal RNA [K14280]
  123232671: U6 spliceosomal RNA [K14280]
  123232672: U6 spliceosomal RNA [K14280]
  123232673: U6 spliceosomal RNA [K14280]
  123232674: U6 spliceosomal RNA [K14280]
  123232675: U6 spliceosomal RNA [K14280]
  123232676: U6 spliceosomal RNA [K14280]
  123232677: U6 spliceosomal RNA [K14280]
  123232678: U6 spliceosomal RNA [K14280]
  123232679: U6 spliceosomal RNA [K14280]
  123232680: U6 spliceosomal RNA [K14280]
  123232681: U6 spliceosomal RNA [K14280]
  123232682: U6 spliceosomal RNA [K14280]
  123232683: U6 spliceosomal RNA [K14280]
  123232684: U6 spliceosomal RNA [K14280]
  123232685: U6 spliceosomal RNA [K14280]
  123232686: U6 spliceosomal RNA [K14280]
  123232687: U6 spliceosomal RNA [K14280]
  123232688: U6 spliceosomal RNA [K14280]
  123232689: U6 spliceosomal RNA [K14280]
  123232690: U6 spliceosomal RNA [K14280]
  123232692: U6 spliceosomal RNA [K14280]
  123232693: U6 spliceosomal RNA [K14280]
  123232694: U6 spliceosomal RNA [K14280]
  123232695: U6 spliceosomal RNA [K14280]
  123232696: U6 spliceosomal RNA [K14280]
  123232699: U6 spliceosomal RNA [K14280]
  123232700: U6 spliceosomal RNA [K14280]
  123232701: U6 spliceosomal RNA [K14280]
  123232702: U6 spliceosomal RNA [K14280]
  123232704: U6 spliceosomal RNA [K14280]
  123232705: U6 spliceosomal RNA [K14280]
  123232706: U6 spliceosomal RNA [K14280]
  123232707: U6 spliceosomal RNA [K14280]
  123232708: U6 spliceosomal RNA [K14280]
  123232709: U6 spliceosomal RNA [K14280]
  123232711: U6 spliceosomal RNA [K14280]
  123232713: U6 spliceosomal RNA [K14280]
  123232714: U6 spliceosomal RNA [K14280]
  123232715: U6 spliceosomal RNA [K14280]
  123232716: U6 spliceosomal RNA [K14280]
  123232717: U6 spliceosomal RNA [K14280]
  123232718: U6 spliceosomal RNA [K14280]
  123232719: U6 spliceosomal RNA [K14280]
  123232720: U6 spliceosomal RNA [K14280]
  123232721: U6 spliceosomal RNA [K14280]
  123232722: U6 spliceosomal RNA [K14280]
  123232723: U6 spliceosomal RNA [K14280]
  123232724: U6 spliceosomal RNA [K14280]
  123232725: U6 spliceosomal RNA [K14280]
  123232726: U6 spliceosomal RNA [K14280]
  123232727: U6 spliceosomal RNA [K14280]
  123232728: U6 spliceosomal RNA [K14280]
